Regulon: Tp6g20600 targets
Species: Thellungiella parvula
Database: PlantRegMap
Method: promoter motif matches that lie in conserved elements or pass the FunTFBS conservation filter

Targets with a functional binding site (FunTFBS) (26):
Tp1g09580, Tp1g17940, Tp1g32120, Tp1g35300, Tp1g36740, Tp1g36820, Tp2g14920, Tp2g19700, Tp2g30640, Tp3g06260, Tp3g15890, Tp3g20010, Tp3g21410, Tp3g21420, Tp5g05380, Tp5g05390, Tp5g08880, Tp5g13530, Tp5g14610, Tp5g27700, Tp6g16510, Tp6g33720, Tp7g16370, Tp7g26030, Tp7g29350,
Tp7g29360

Targets with a motif in a conserved element (54):
Tp1g00820 Tp1g04880 Tp1g12550 Tp1g12620 Tp1g13440 Tp1g14690 Tp1g16720 Tp1g16740 Tp1g26220 Tp2g00010 Tp2g08130 Tp2g18940 Tp2g18950 Tp2g22850 Tp2g27110 Tp3g00400 Tp3g00590 Tp3g03300 Tp3g04790 Tp3g05950 Tp3g08820 Tp3g16490 Tp3g16500 Tp3g22040 Tp4g13230
Tp4g15450 Tp4g17030 Tp4g27880 Tp5g03020 Tp5g12610 Tp5g19910 Tp5g23680 Tp5g24500 Tp5g29300 Tp6g00330 Tp6g00830 Tp6g01650 Tp6g12780 Tp6g19990 Tp6g20000 Tp6g23760 Tp6g25710 Tp6g30710 Tp6g31890 Tp6g32030 Tp6g39410 Tp6g40220 Tp7g09420 Tp7g15030 Tp7g25970
Tp7g26100 Tp7g29970 Tp7g35240 Tp7g36790
